Organism: Dinothrombium tinctorium. Proteins placed by automatic annotation (unreviewed entries).

Sub-pathway: acetoacetate from (S)-3-hydroxy-3-methylglutaryl-CoA
Step 1 of 1: hydroxymethylglutaryl-CoA lyase (EC 4.1.3.4). Genes: B4U79_08582 (A0A3S4QH97)
  (3S)-3-hydroxy-3-methylglutaryl-CoA = acetoacetate + acetyl-CoA [RHEA:24404]

Pathway: (S)-3-hydroxy-3-methylglutaryl-CoA degradation (metabolic intermediate metabolism) in Dinothrombium tinctorium.
